Apoptosis - Cyclopterus lumpus (lumpfish)
KEGG pathway clum04210
Organism: Cyclopterus lumpus (lumpfish) (Eukaryotes > Animals > Fishes > other Teleostei)
The steps and any description are KEGG's general ones. This genome's genes are matched to them by orthology.
Class: Cellular Processes > Cell growth and death

Apoptosis is a genetically programmed process for the elimination of damaged or redundant cells by activation of caspases (aspartate-specific cysteine proteases). The onset of apoptosis is controlled by numerous interrelating processes. The 'extrinsic' pathway involves stimulation of members of the tumor necrosis factor (TNF) receptor subfamily, such as TNFRI, CD95/Fas or TRAILR (death receptors), located at the cell surface, by their specific ligands, such as TNF-alpha, FasL or TRAIL, respectively. The 'intrinsic' pathway is activated mainly by non-receptor stimuli, such as DNA damage, ER stress, metabolic stress, UV radiation or growth-factor deprivation. The central event in the 'intrinsic' pathway is the mitochondrial outer membrane permeabilization (MOMP), which leads to the release of cytochrome c. These two pathways converge at the level of effector caspases, such as caspase-3 and caspase-7. The third major pathway is initiated by the constituents of cytotoxic granules (e.g. Perforin and Granzyme B) that are released by CTLs (cytotoxic T-cells) and NK (natural killer) cells. Granzyme B, similarly to the caspases, cleaves its substrates after aspartic acid residues, suggesting that this protease has the ability to activate members of the caspase family directly. It is the balance between the pro-apoptotic and anti-apoptotic signals that eventually determines whether cells will undergo apoptosis, survive or proliferate. TNF family of ligands activates anti-apoptotic or cell-survival signals as well as apoptotic signals. NGF and Interleukin-3 promotes the survival, proliferation and differentiation of neurons or hematopoietic cells, respectively. Withdrawal of these growth factors leads to cell death, as described above.

Interactions and regulation (reference wiring, genes placed by orthology):
Key: -> activation, -| inhibition, => induced expression, =| repressed expression, --- binding, -+- dissociation, ..> indirect effect, -/- lost interaction, ... state change.
tnfsf10/117751134 [TNFSF10] -> hdr/tnfrsfa
hdr/tnfrsfa -> fadd
fadd -> casp8/casp10/117746199 [CASP8]
casp8/casp10/117746199 [CASP8] -> 117731871 [CASP6]; casp3a/117737645 [CASP3]; casp7/117740104 [CASP7]; bida
117731871 [CASP6] -| lmnl3 group (lmnl3, lmnb2, lmnb1, 117727979 [LMNA], 117739604 [LMNA]); actb2 group (actb2, actb1, 117736034 [ACTB_G1], 117736035 [ACTB_G1])
casp7/117740104 [CASP7] -| parp1 group (parp1, parp2, parp3, parp4); actb2 group
casp3a/117737645 [CASP3] -| sptan1; parp1 group; dffa; actb2 group
faslg/cd40lg -> fas
fas -> fadd; daxx
daxx -> map3k5/si:ch211-1i11.3
map3k5/si:ch211-1i11.3 -> mapk9 group (mapk9, mapk10, mapk8a, mapk8b) (phosphorylation)
mapk9 group -| bcl2l1/117730382 [BCL2L1]; bcl2b (phosphorylation)
mapk9 group -> bida
mapk9 group -> badb; june/jun; fosaa/fosab/117727586 [FOS] (phosphorylation)
badb -| bcl2b
bcl2b -| zgc:153993/117734463 [BAX]
bcl2l1/117730382 [BCL2L1] -| zgc:153993/117734463 [BAX]
fosaa/fosab/117727586 [FOS] => tp53; fas; faslg/cd40lg
june/jun => tp53; fas; faslg/cd40lg
117750145 [CFLAR] -| casp8/casp10/117746199 [CASP8]
the complex of traf2a/traf2b/117740886 [TRAF2] + ern2/117734683 [ERN1] -> map3k5/si:ch211-1i11.3
eif2ak3 -> eif2s1b (phosphorylation)
eif2s1b -> atf4a/atf4b
atf4a/atf4b => ddit3
ddit3 -| bcl2l1/117730382 [BCL2L1]; bcl2b (indirect effect)
Calcium cation -> capn1b group (capn1b, capn1, zgc:136872, 117743049 [CAPN1], 117744466 [CAPN1], 117729021 [CAPN2], 117743953 [CAPN2], 117743954 [CAPN2])
117729490 [GZMB]/117729652 [GZMB]/117750893 [GZMB] -| tuba1c group (tuba1c, tuba5, 117727250 [TUBA], 117731092 [TUBA], 117733118 [TUBA], 117733119 [TUBA], 117733120 [TUBA], 117733121 [TUBA], 117733122 [TUBA], 117733123 [TUBA], 117733290 [TUBA], 117742161 [TUBA], 117742354 [TUBA], si:ch211-114n24.6, 117751049 [TUBA], 117751050 [TUBA], 117751051 [TUBA]); mcl1b; lmnl3 group; parp1 group; dffa
117729490 [GZMB]/117729652 [GZMB]/117750893 [GZMB] -> casp3a/117737645 [CASP3]; casp7/117740104 [CASP7]; casp8/casp10/117746199 [CASP8]; bida
tnfrsf1a/si:ch211-112c15.8 -> the complex of fadd + tradd; the complex of traf2a/traf2b/117740886 [TRAF2] + ripk1l + tradd
the complex of fadd + tradd -> casp8/casp10/117746199 [CASP8]
traf2a/traf2b/117740886 [TRAF2] -> 117736907 [DAB2IP]/117740275 [DAB2IP]; map3k14a/117749129 [MAP3K14]
117736907 [DAB2IP]/117740275 [DAB2IP] -> map3k5/si:ch211-1i11.3
map3k14a/117749129 [MAP3K14] -> ikbkb group (ikbkb, ikbkg, 117744348 [IKBKA], 117748347 [IKBKA]) (phosphorylation)
ikbkb group -> nfkbiaa/nfkbiab (phosphorylation)
nfkbiaa/nfkbiab -+- nfkb1/rela
nfkb1/rela => ptpn13; 117750145 [CFLAR]; birc2 group (birc2, xiap, birc5b, birc5a); gadd45ab group (gadd45ab, gadd45ga, gadd45gb.1, gadd45aa, 117725426 [GADD45], 117730054 [GADD45], 117740536 [GADD45]); traf2a/traf2b/117740886 [TRAF2]; bcl2l1/117730382 [BCL2L1]
the complex of casp2 + pidd1 -> bida
ctsba group (ctsba, ctsc, ctsd, napsa, ctsf, ctsh, ctsk, cts12, ctsla, ctsl.1, ctso, ctsz, 117745280 [CTSS], 117747062 [CTSZ]) -| bcl2l1/117730382 [BCL2L1]; bcl2b; birc2 group
ctsba group -> bida
birc2 group -| casp9; casp3a/117737645 [CASP3]; casp7/117740104 [CASP7]
casp9 -| parp1 group
casp9 -> 117731871 [CASP6]; casp3a/117737645 [CASP3]; casp7/117740104 [CASP7]
117741614 [DIABLO]/117741982 [DIABLO] -| birc2 group
septin4b/117742940 [SEPT4] -| birc2 group
117751278 [HTRA2] -| birc2 group
atm -> tp53 (phosphorylation)
tp53 => zgc:153993/117734463 [BAX]; pidd1; bida; apaf1; fas; hdr/tnfrsfa
117739467 [CYC]/117744473 [CYC]/117750947 [CYC] -> casp9
117739467 [CYC]/117744473 [CYC]/117750947 [CYC] --- apaf1
apaf1 -> casp9
ngfb/ngfa -> ntrk1
ntrk1 -> pik3ca group (pik3ca, pik3cd, pik3cb, pik3r3b, pik3r1, pik3r2, 117746514 [PIK3CA_B_D], 117747650 [PIK3CA_B_D], 117729698 [PIK3R1_2_3], 117736025 [PIK3R1_2_3], 117746515 [PIK3R1_2_3]); hrasb/kras/zgc:55558 (indirect effect)
hrasb/kras/zgc:55558 -> raf1a
raf1a -> map2k1/map2k2a/map2k2b (phosphorylation)
map2k1/map2k2a/map2k2b -> mapk3/mapk1 (phosphorylation)
mapk3/mapk1 => bcl2b (indirect effect)
pik3ca group -> Phosphatidylinositol-3,4,5-trisphosphate
Phosphatidylinositol-3,4,5-trisphosphate -> pdpk1b
pdpk1b -> akt3b group (akt3b, akt2, akt1, 117742397 [AKT], 117743684 [AKT]) (phosphorylation)
akt3b group -| badb (phosphorylation)
akt3b group -> ikbkb group (phosphorylation)
csf2rb -> hrasb/kras/zgc:55558
csf2rb -> pik3ca group (indirect effect)

Genes:
fosaa (117725194): proto-oncogene c-Fos [K04379]
117725426: growth arrest and DNA damage-inducible protein GADD45 beta-like [K04402]
zgc:136872 (117725453): calpain-1 catalytic subunit [K01367; EC 3.4.22.52]
zgc:153993 (117725985): apoptosis regulator BAX [K02159]
apaf1 (117726060): apoptotic protease-activating factor 1 isoform X1 [K02084]
lmnl3 (117726277): lamin L3 [K12641]
map3k5 (117727038): mitogen-activated protein kinase kinase kinase 5 [K04426; EC 2.7.11.25]
117727250: tubulin alpha chain-like [K07374]
eif2s1b (117727312): eukaryotic translation initiation factor 2 subunit 1b [K03237]
nfkbiaa (117727519): nuclear factor of kappa light polypeptide gene enhancer in B-cells inhibitor, alpha a [K04734]
117727586: proto-oncogene c-Fos-like [K04379]
fosab (117727588): v-fos FBJ murine osteosarcoma viral oncogene homolog Ab [K04379]
parp1 (117727663): poly [ADP-ribose] polymerase 1 [K24070; EC 2.4.2.30]
117727979: lamin-A-like [K12641]
ntrk1 (117728257): high affinity nerve growth factor receptor [K03176; EC 2.7.10.1]
ctsh (117728662): pro-cathepsin H isoform X1 [K01366; EC 3.4.22.16]
ctsd (117728690): cathepsin D [K01379; EC 3.4.23.5]
117729021: calpain-2 [K03853; EC 3.4.22.53]
pik3ca (117729144): phosphatidylinositol 4,5-bisphosphate 3-kinase catalytic subunit alpha isoform isoform X1 [K00922; EC 2.7.1.153]
lmnb2 (117729234): lamin-B2 [K07611]
117729490: granzyme B [K01353; EC 3.4.21.79]
faslg (117729612): LOW QUALITY PROTEIN: tumor necrosis factor ligand superfamily member 6 [K04389]
117729652: granzyme B [K01353; EC 3.4.21.79]
pik3r3b (117729683): phosphoinositide-3-kinase, regulatory subunit 3b (gamma) isoform X1 [K02649]
117729698: phosphatidylinositol 3-kinase regulatory subunit gamma-like [K02649]
map2k2a (117729985): dual specificity mitogen-activated protein kinase kinase 2a [K04369; EC 2.7.12.2]
cts12 (117729986): cathepsin L1 [K01365; EC 3.4.22.15]
117730054: growth arrest and DNA damage-inducible protein GADD45 beta-like [K04402]
gadd45ab (117730108): growth arrest and DNA-damage-inducible, alpha, b [K04402]
ddit3 (117730290): DNA damage-inducible transcript 3 protein [K04452]
capn1b (117730292): calpain-1 catalytic subunit b [K01367; EC 3.4.22.52]
itpr1b (117730310): inositol 1,4,5-trisphosphate receptor type 1 isoform X1 [K04958]
117730382: bcl-2-like protein 1 [K04570]
casp3a (117730679): caspase-3a [K02187; EC 3.4.22.56]
atf4a (117730854): cyclic AMP-dependent transcription factor ATF-4 [K04374]
ctsz (117730970): cathepsin Z [K08568; EC 3.4.18.1]
117731092: tubulin alpha-1B chain-like [K07374]
ern2 (117731145): serine/threonine-protein kinase/endoribonuclease IRE1 isoform X1 [K08852; EC 2.7.11.1, 3.1.26.-]
117731168: inositol 1,4,5-trisphosphate receptor type 1-like isoform X1 [K04958]
ngfb (117731293): nerve growth factor [K02582]
parp3 (117731382): protein mono-ADP-ribosyltransferase PARP3 [K10798; EC 2.4.2.-]
117731871: caspase 6 [K04396; EC 3.4.22.59]
kras (117731941): GTPase KRas isoform X1 [K07827]
bida (117732008): BH3 interacting domain death agonist [K04726]
117732074: perforin 1 [K07818]
hrasb (117732119): HRas proto-oncogene, GTPase b [K02833]
117732124: perforin 1 [K07818]
117732204: perforin 1 [K07818]
pidd1 (117732302): p53-induced death domain-containing protein 1 [K10130]
akt3b (117732835): RAC-gamma serine/threonine-protein kinase [K04456; EC 2.7.11.1]
map2k1 (117732847): dual specificity mitogen-activated protein kinase kinase 1 isoform X1 [K04368; EC 2.7.12.2]
itpr2 (117732901): inositol 1,4,5-trisphosphate receptor type 2 [K04959]
ikbkg (117732959): NF-kappa-B essential modulator isoform X1 [K07210]
tuba1c (117732969): tubulin alpha-1C chain [K07374]
pik3cd (117732996): phosphatidylinositol 4,5-bisphosphate 3-kinase catalytic subunit delta isoform isoform X1 [K00922; EC 2.7.1.153]
itpr3 (117733021): inositol 1,4,5-trisphosphate receptor type 3 isoform X1 [K04960]
117733118: tubulin alpha chain-like [K07374]
117733119: tubulin alpha chain-like [K07374]
117733120: tubulin alpha chain-like [K07374]
117733121: tubulin alpha chain-like [K07374]
117733122: tubulin alpha chain-like [K07374]
117733123: tubulin alpha-1C chain-like isoform X1 [K07374]
117733290: tubulin alpha chain-like [K07374]
casp9 (117733395): caspase-9 isoform X1 [K04399; EC 3.4.22.62]
ngfa (117733451): neurotrophin-7 [K02582]
dffb (117733500): DNA fragmentation factor subunit beta [K02311; EC 3.-.-.-]
bcl2l1 (117733597): bcl-2-like protein 1 [K04570]
117733743: perforin 1 [K07818]
birc5b (117733821): baculoviral IAP repeat-containing protein 5b [K08731]
tuba5 (117733892): LOW QUALITY PROTEIN: tubulin alpha 5 [K07374]
raf1a (117733950): raf-1 proto-oncogene, serine/threonine kinase a isoform X1 [K04366; EC 2.7.11.1]
si:ch211-112c15.8 (117734050): LOW QUALITY PROTEIN: tumor necrosis factor receptor superfamily member 25 [K03158]
dffa (117734060): DNA fragmentation factor subunit alpha isoform X1 [K02310]
map3k14a (117734462): mitogen-activated protein kinase kinase kinase 14 [K04466; EC 2.7.11.25]
117734463: apoptosis regulator BAX-like [K02159]
actb2 (117734597): actin, cytoplasmic 2 [K05692]
117734683: serine/threonine-protein kinase/endoribonuclease IRE1-like [K08852; EC 2.7.11.1, 3.1.26.-]
zgc:55558 (117735017): GTPase HRas [K07827]
csf2rb (117735483): cytokine receptor common subunit beta [K04738]
mapk3 (117735491): mitogen-activated protein kinase 3 [K04371; EC 2.7.11.24]
atf4b (117735515): activating transcription factor 4b [K04374]
napsa (117735516): napsin-A isoform X1 [K01379; EC 3.4.23.5]
117735687: perforin 1 [K07818]
117735695: perforin 1 [K07818]
117735697: perforin 1 [K07818]
hdr (117735912): hematopoietic death receptor isoform X1 [K04722]
traf2a (117735999): TNF receptor-associated factor 2 [K03173; EC 2.3.2.27]
117736025: phosphatidylinositol 3-kinase regulatory subunit alpha-like isoform X1 [K02649]
117736034: actin, cytoplasmic 1-like [K05692]
117736035: actin, cytoplasmic 1-like [K05692]
mapk1 (117736137): mitogen-activated protein kinase 1 [K04371; EC 2.7.11.24]
ctsla (117736179): cathepsin La isoform X1 [K01365; EC 3.4.22.15]
ikbkb (117736821): LOW QUALITY PROTEIN: inhibitor of nuclear factor kappa-B kinase subunit beta [K07209; EC 2.7.11.10]
endog (117736836): endonuclease G, mitochondrial [K01173]
gadd45ga (117736875): growth arrest and DNA-damage-inducible, gamma a isoform X1 [K04402]
117736907: disabled homolog 2-interacting protein [K19901]
prf1.5 (117736927): perforin 1.5 [K07818]
cd40lg (117737089): CD40 ligand [K04389]
xiap (117737091): E3 ubiquitin-protein ligase XIAP isoform X1 [K04725; EC 2.3.2.27]
mapk9 (117737372): mitogen-activated protein kinase 9 [K04440; EC 2.7.11.24]
ctso (117737451): cathepsin O [K01374; EC 3.4.22.42]
117737645: caspase 3 [K02187; EC 3.4.22.56]
ctsf (117737777): cathepsin F [K01373; EC 3.4.22.41]
nfkb1 (117737787): nuclear factor NF-kappa-B p105 subunit [K02580]
daxx (117738884): death domain-associated protein 6 [K02308]
actb1 (117739169): actin, cytoplasmic 1 [K05692]
117739467: cytochrome c [K08738]
117739604: lamin-A-like isoform X1 [K12641]
117740104: caspase 7 [K04397; EC 3.4.22.60]
mapk10 (117740127): mitogen-activated protein kinase 10 isoform X1 [K04440; EC 2.7.11.24]
pik3r1 (117740185): phosphatidylinositol 3-kinase regulatory subunit alpha isoform X1 [K02649]
117740275: disabled homolog 2-interacting protein [K19901]
sptan1 (117740309): spectrin alpha chain, non-erythrocytic 1 isoform X1 [K06114]
traf2b (117740351): LOW QUALITY PROTEIN: TNF receptor-associated factor 2 [K03173; EC 2.3.2.27]
ptpn13 (117740517): tyrosine-protein phosphatase non-receptor type 13 isoform X1 [K02374]
gadd45gb.1 (117740530): growth arrest and DNA-damage-inducible, gamma b, tandem duplicate 1 [K04402]
117740536: growth arrest and DNA damage-inducible protein GADD45 gamma-like [K04402]
june (117740649): junE proto-oncogene, AP-1 transcription factor subunit [K04448]
lmnb1 (117740752): lamin-B1 [K07611]
tnfrsfa (117740781): tumor necrosis factor receptor superfamily, member a [K04722]
117740886: TNF receptor-associated factor 2-like [K03173; EC 2.3.2.27]
akt2 (117741120): RAC-beta serine/threonine-protein kinase [K04456; EC 2.7.11.1]
pik3cb (117741125): phosphatidylinositol 4,5-bisphosphate 3-kinase catalytic subunit beta isoform isoform X1 [K00922; EC 2.7.1.153]
atm (117741262): serine-protein kinase ATM isoform X1 [K04728; EC 2.7.11.1]
ctsc (117741381): dipeptidyl peptidase 1 [K01275; EC 3.4.14.1]
septin4b (117741574): septin 4b isoform X1 [K16943]
117741614: diablo [K10522]
117741982: diablo [K10522]
117742161: tubulin alpha chain-like isoform X1 [K07374]
117742354: tubulin alpha-1C chain-like [K07374]
117742397: RAC-beta serine/threonine-protein kinase-like [K04456; EC 2.7.11.1]
aifm1 (117742701): apoptosis-inducing factor 1, mitochondrial isoform X1 [K04727; EC 1.-.-.-]
117742940: LOW QUALITY PROTEIN: septin-5-like [K16943]
117743049: calpain-1 [K01367; EC 3.4.22.52]
birc2 (117743263): baculoviral IAP repeat-containing protein 2 isoform X1 [K16060]
117743684: RAC-gamma serine/threonine-protein kinase isoform X1 [K04456; EC 2.7.11.1]
mapk8a (117743832): mitogen-activated protein kinase 8 isoform X1 [K04440; EC 2.7.11.24]
117743953: calpain-2 [K03853; EC 3.4.22.53]
117743954: calpain-2 [K03853; EC 3.4.22.53]
117744348: inhibitor of nuclear factor kappa-B kinase subunit alpha-like isoform X1 [K04467; EC 2.7.11.10]
fas (117744372): tumor necrosis factor receptor superfamily member 23 [K04390]
117744466: calpain-1 [K01367; EC 3.4.22.52]
117744473: cytochrome c [K08738]
ctsk (117745145): cathepsin K [K01371; EC 3.4.22.38]
117745280: cathepsin S [K01368; EC 3.4.22.27]
casp2 (117745464): caspase-2 isoform X1 [K02186; EC 3.4.22.55]
tnfrsf1a (117745471): tumor necrosis factor receptor superfamily member 1A [K03158]
si:ch211-114n24.6 (117745611): tubulin alpha-1A chain [K07374]
si:ch211-1i11.3 (117745695): LOW QUALITY PROTEIN: mitogen-activated protein kinase kinase kinase 5 [K04426; EC 2.7.11.25]
mcl1b (117745893): induced myeloid leukemia cell differentiation protein Mcl-1b [K02539]
gadd45aa (117745927): growth arrest and DNA-damage-inducible, alpha, a [K04402]
ripk1l (117746125): receptor-interacting serine/threonine-protein kinase 1 isoform X1 [K02861; EC 2.7.11.1]
casp8 (117746198): caspase-8 [K04398; EC 3.4.22.61]
117746199: caspase 8 [K04398; EC 3.4.22.61]
117746514: phosphatidylinositol 4,5-bisphosphate 3-kinase catalytic subunit alpha isoform [K00922; EC 2.7.1.153]
117746515: phosphatidylinositol 3-kinase regulatory subunit gamma-like isoform X1 [K02649]
jun (117746578): transcription factor AP-1 [K04448]
bcl2b (117746625): apoptosis regulator Bcl-2 [K02161]
map2k2b (117746647): LOW QUALITY PROTEIN: dual specificity mitogen-activated protein kinase kinase 2b [K04369; EC 2.7.12.2]
parp2 (117746860): poly [ADP-ribose] polymerase 2 isoform X1 [K10798, K28005; EC 2.4.2.-, 2.4.2.30]
pik3r2 (117746960): phosphatidylinositol 3-kinase regulatory subunit beta [K02649]
117747062: cathepsin X [K08568; EC 3.4.18.1]
rela (117747396): transcription factor p65 isoform X1 [K04735]
fadd (117747456): FAS-associated death domain protein [K02373]
117747650: phosphatidylinositol 4,5-bisphosphate 3-kinase catalytic subunit alpha isoform-like isoform X1 [K00922; EC 2.7.1.153]
tp53 (117747715): cellular tumor antigen p53 [K04451]
badb (117747774): BCL2 associated agonist of cell death b [K02158]
capn1 (117747843): calpain-1 catalytic subunit isoform X1 [K01367; EC 3.4.22.52]
117748347: inhibitor of nuclear factor kappa-B kinase subunit alpha-like [K04467; EC 2.7.11.10]
mapk8b (117748413): mitogen-activated protein kinase 8 isoform X1 [K04440; EC 2.7.11.24]
casp7 (117748561): caspase-7 [K04397; EC 3.4.22.60]
birc5a (117748663): baculoviral IAP repeat-containing protein 5a [K08731]
pdpk1b (117748707): 3-phosphoinositide-dependent protein kinase 1 [K06276; EC 2.7.11.1]
ctsba (117749121): cathepsin B [K01363; EC 3.4.22.1]
117749129: mitogen-activated protein kinase kinase kinase 14-like [K04466; EC 2.7.11.25]
tnfsf10 (117749953): tumor necrosis factor ligand superfamily member 10 [K04721]
parp4 (117750123): protein mono-ADP-ribosyltransferase PARP4 isoform X1 [K10798; EC 2.4.2.-]
117750145: CASP8 and FADD-like apoptosis regulator [K04724]
casp10 (117750208): caspase-8 isoform X1 [K04398; EC 3.4.22.61]
tradd (117750749): tumor necrosis factor receptor type 1-associated DEATH domain protein [K03171]
117750893: granzyme B [K01353; EC 3.4.21.79]
117750947: cytochrome c [K08738]
117751049: tubulin alpha chain [K07374]
117751050: tubulin alpha chain-like [K07374]
117751051: tubulin alpha chain-like [K07374]
117751134: tumor necrosis factor ligand superfamily member 10 [K04721]
nfkbiab (117751264): nuclear factor of kappa light polypeptide gene enhancer in B-cells inhibitor, alpha b [K04734]
117751278: HtrA serine peptidase 2 [K08669; EC 3.4.21.108]
eif2ak3 (117751315): eukaryotic translation initiation factor 2-alpha kinase 3 [K08860; EC 2.7.11.1]
ctsl.1 (117751378): cathepsin L.1 [K01365; EC 3.4.22.15]
akt1 (117751396): RAC-alpha serine/threonine-protein kinase isoform X1 [K04456; EC 2.7.11.1]

Compounds on the reference map, across all species:
Hydrogen peroxide; Calcium cation; Sphingosine; Phosphatidylinositol-3,4,5-trisphosphate

Related pathways:
MAPK signaling pathway; Calcium signaling pathway; p53 signaling pathway; Protein processing in endoplasmic reticulum
